# Protein homeostasis > autophagy > nucleation complexes > auxiliary ATG6-stability component TRAF1

Organism: Selaginella moellendorffii
Source: MapMan bin assignment (PLAZA 5.0)

Genes assigned to this bin (1):
- SMO143G0062

Identifier: 19.3.2.3
Parent bin: Protein homeostasis > autophagy > nucleation complexes
